L-proline degradation into L-glutamate in Natronococcus occultus SP4

Class: Amino-acid degradation. Proteins placed by automatic annotation (unreviewed entries).

Sub-pathway: L-glutamate from L-proline
Step 1 of 2: proline dehydrogenase (EC 1.5.5.2). Genes: Natoc_2625 (L0JZD1)
  L-proline + a quinone = (S)-1-pyrroline-5-carboxylate + a quinol + H(+) [RHEA:23784]
